Organism: Rattus norvegicus (translated from human by orthology)
Evidence: text mining, prediction, high-throughput screens or automatic expansion of pathway diagrams; not curated as such by hand

Text-mined or predicted regulation:
- A6JJR8 acts on [this gene product] [NetworKIN; PMID 17570479]
- A6HC66 regulates transcription of [this gene product] [ARACNe-GTEx, HTRIdb, PAZAR, DoRothEA confidence D; PMID 19828020]
- E2f4 regulates transcription of [this gene product] [HTRIdb, PAZAR, DoRothEA confidence D; PMID 17531812]
- Transcription factors without a cited paper, each regulates transcription of [this gene product]: A0A8I5ZMQ8, Egr1, Esr1, Ets1, Fos, Foxa1, Foxp1, Gata3, Hnf4a, Mitf, Tfap2c [PAZAR, DoRothEA confidence D]; Arid2, Etv1 [ReMap, DoRothEA confidence D]

Target: Vdac1
Identifier: A0A8I6AKF7